Solute transport > carrier-mediated transport > CDF superfamily
Acer truncatum, MapMan bin assignment (PLAZA 5.0)

Identifier: 24.2.9
Parent bin: Solute transport > carrier-mediated transport
Child terms with annotated genes: Solute transport > carrier-mediated transport > CDF superfamily > CaCA family (25); Solute transport > carrier-mediated transport > CDF superfamily > CDF family (14)

Solute transport > carrier-mediated transport > CDF superfamily > CaCA family (25):
- Atru.chr1.2748
- Atru.chr1.2771
- Atru.chr1.4008
- Atru.chr1.4009
- Atru.chr1.4010
- Atru.chr1.4013
- Atru.chr1.4026
- Atru.chr1.4032
- Atru.chr10.1736
- Atru.chr2.1519
- Atru.chr2.1520
- Atru.chr2.2261
- Atru.chr2.2264
- Atru.chr2.2265
- Atru.chr2.2271
- Atru.chr2.2295
- Atru.chr2.2309
- Atru.chr2.3779
- Atru.chr2.461
- Atru.chr2.770
- Atru.chr3.4222
- Atru.chr5.1142
- Atru.chr6.3449
- Atru.chr7.1720
- Atru.chr8.2240

Solute transport > carrier-mediated transport > CDF superfamily > CDF family (14):
- Atru.chr1.2705
- Atru.chr1.72
- Atru.chr1.73
- Atru.chr1.74
- Atru.chr12.562
- Atru.chr3.2191
- Atru.chr3.4022
- Atru.chr5.1230
- Atru.chr5.1231
- Atru.chr5.774
- Atru.chr6.2154
- Atru.chr8.1120
- Atru.chr8.1121
- Atru.chr9.1840_Atru.chr9.1842
